Solute transport > carrier-mediated transport > DMT superfamily > solute transporter (UmamiT)
Glycine max, MapMan bin assignment (MapMan store resource 533)

Identifier: 24.2.1.5
Parent bin: Solute transport > carrier-mediated transport > DMT superfamily

Genes assigned to this bin (145):
glyma.01g059500, glyma.01g154600, glyma.01g170500, glyma.02g174200, glyma.02g177200, glyma.02g181000, glyma.03g059100, glyma.03g102300, glyma.04g240200, glyma.04g250700, glyma.05g035400, glyma.06g111700, glyma.06g149400, glyma.06g197900, glyma.06g200200, glyma.06g246000, glyma.08g076600, glyma.08g182800, glyma.09g103900, glyma.10g187400, glyma.12g157000, glyma.13g227100, glyma.14g103900, glyma.14g161700, glyma.15g245200,
glyma.16g090200, glyma.17g069200, glyma.17g091800, glyma.17g091900, glyma.17g142400, glyma.17g145800, glyma.17g209400, glyma.18g187400, glyma.20g082600, glyma.u023000, LOC100305655, LOC100500595, LOC100527877, LOC100775669, LOC100775854, LOC100776215, LOC100776221, LOC100777050, LOC100777641, LOC100778277, LOC100780316, LOC100781298, LOC100781718, LOC100781969, LOC100782136,
LOC100782551, LOC100782835, LOC100782997, LOC100783291, LOC100783337, LOC100783910, LOC100784734, LOC100785273, LOC100786326, LOC100786714, LOC100787738, LOC100787839, LOC100788378, LOC100789540, LOC100790386, LOC100790743, LOC100791663, LOC100791805, LOC100792109, LOC100792281, LOC100792395, LOC100792641, LOC100793109, LOC100793168, LOC100793192,
LOC100793545, LOC100793730, LOC100794199, LOC100794437, LOC100795244, LOC100796336, LOC100796986, LOC100798142, LOC100798379, LOC100798686, LOC100798755, LOC100799947, LOC100800562, LOC100801438, LOC100801512, LOC100802053, LOC100802059, LOC100803495, LOC100803545, LOC100804032, LOC100804233, LOC100804258, LOC100804359, LOC100804390, LOC100804562,
LOC100804932, LOC100805667, LOC100806247, LOC100806461, LOC100806765, LOC100807495, LOC100807866, LOC100808275, LOC100808282, LOC100808825, LOC100809051, LOC100809182, LOC100809587, LOC100810120, LOC100810649, LOC100811114, LOC100811147, LOC100811613, LOC100811617, LOC100811686, LOC100811984, LOC100812238, LOC100812331, LOC100812537, LOC100812601,
LOC100813274, LOC100813408, LOC100813812, LOC100813852, LOC100813873, LOC100814597, LOC100814600, LOC100814921, LOC100815160, LOC100816194, LOC100816715, LOC100817369, LOC100820569, LOC102659936, LOC102665912, LOC102666928, LOC102668139, LOC102668993, LOC112999615, LOC121173882
